Pathway: Ascorbate and aldarate metabolism - Xenorhabdus poinarii
KEGG pathway xpo00053
Organism: Xenorhabdus poinarii (Prokaryotes > Bacteria > Enterobacteria > Xenorhabdus)
Projected from a reference pathway through KEGG orthologs, so not all of it need apply to this organism.
Class: Metabolism > Carbohydrate metabolism

UDP-GlcA/GalA biosynthesis, UDP-Glc => UDP-GlcA => UDP-GalA (module M00999, complete in this genome)
1. UDP-glucose => UDP-glucuronate. UDP-glucose + H2O + 2 NAD+ <=> UDP-glucuronate + 2 NADH + 2 H+ (R00286, EC 1.1.1.22). Catalysed by UDPglucose 6-dehydrogenase: udg (XPG1_1643).
2. UDP-glucuronate <=> UDP-D-galacturonate (R01385, EC 5.1.3.6). Catalysed by UDP-glucuronate 4-epimerase: XPG1_1644.

Further reactions
* D-Glucuronolactone <=> D-Glucarate. D-Glucuronolactone + NAD+ + 2 H2O <=> D-Glucarate + NADH + H+ (R02957, EC 1.2.1.3). Catalysed by aldehyde dehydrogenase (NAD+): aldA (XPG1_0638).
* 2,5-Dioxopentanoate <=> 2-Oxoglutarate. 2,5-Dioxopentanoate + NADP+ + H2O <=> 2-Oxoglutarate + NADPH + H+ (R00264, EC 1.2.1.3). Catalysed by aldehyde dehydrogenase (NAD+): aldA.

Modules complete in this genome
* UDP-GlcA/GalA biosynthesis, UDP-Glc => UDP-GlcA => UDP-GalA (M00999)
